Organism: Vibrio navarrensis. Proteins placed by automatic annotation (unreviewed entries).

Member: cysteine desulfurase (EC 2.8.1.7). Genes: iscS (EA26_03845, A0A099LQL4)
  (sulfur carrier)-H + L-cysteine = (sulfur carrier)-SH + L-alanine [RHEA:43892]

Pathway: iron-sulfur cluster biosynthesis (cofactor biosynthesis) in Vibrio navarrensis.
